EMBL GEMs Streptomyces olivochromogenes DSM 40451: Fatty Acid Degradation
Organism: Streptomyces olivochromogenes DSM 40451
3 reactions and 8 genes.
The model file names no subsystems; reactions are grouped by the subsystem or pathway that their identifiers have in BiGG, VMH, KEGG or MetaCyc, so a group may be only a fragment of its pathway.

1. Acyl-CoA dehydrogenase (butanoyl-CoA), EC 1.3.99.2
   Crotonoyl-CoA + H+ + NADH -> Butanoyl-CoA + NAD+  (cytosol)
   Genes: WP_067366370.1 or WP_067373174.1 or WP_067376062.1 or WP_067381127.1

2. Acyl-CoA dehydrogenase (hexanoyl-CoA), EC 1.3.1.44
   H+ + Trans-Hex-2-enoyl-CoA + NADH -> Hexanoyl-CoA (n-C6:0CoA) + NAD+  (cytosol)
   Genes: WP_067366370.1 or WP_067376062.1

3. Fatty acid  CoA ligase  tetradecanoate
   ATP + CoA + Tetradecanoate (n-C14:0) -> AMP + Diphosphate + Tetradecanoyl-CoA (n-C14:0CoA)  (cytosol)
   Genes: WP_067373043.1 or WP_067374503.1 or WP_067380611.1 or WP_067382096.1

Genes: WP_067366370.1, WP_067373174.1, WP_067376062.1, WP_067381127.1, WP_067373043.1, WP_067374503.1, WP_067380611.1, WP_067382096.1